Organism: Phyllobacterium endophyticum. Proteins placed by automatic annotation (unreviewed entries).

Sub-pathway: xanthine from guanine
Step 1 of 1: guanine deaminase (EC 3.5.4.3). Genes: guaD (CU100_18460, A0A2P7AN91)
  guanine + H2O + H(+) = xanthine + NH4(+) [RHEA:14665]

Pathway: guanine degradation (purine metabolism) in Phyllobacterium endophyticum.
